Pathway: Bacterial chemotaxis - Erythrobacter mangrovi
KEGG pathway emv02030
Organism: Erythrobacter mangrovi (Prokaryotes > Bacteria > Alphaproteobacteria > Erythrobacter)
Projected from a reference pathway through KEGG orthologs, so not all of it need apply to this organism.
Only part of this genome's gene assignments is listed here.
Class: Cellular Processes > Cell motility

[Interactions and regulation (reference wiring, genes placed by orthology)]
* HQR01_12235 [cheA] activates cheB by phosphorylation.
* cheB activates and inhibits HQR01_12265 [mcp]/HQR01_12270 [mcp] by demethylation.
* HQR01_12265 [mcp]/HQR01_12270 [mcp] activates HQR01_12235 [cheA].
* HQR01_12255 [cheR] activates and inhibits HQR01_12265 [mcp]/HQR01_12270 [mcp] by methylation.

[Genes]
* HQR01_12255: protein-glutamate O-methyltransferase CheR [K00575; EC 2.1.1.80]
* HQR01_12265: methyl-accepting chemotaxis protein [K03406]
* HQR01_12270: methyl-accepting chemotaxis protein [K03406]
* HQR01_12235: chemotaxis protein CheA [K03407; EC 2.7.13.3]
* cheB (HQR01_12250): chemotaxis-specific protein-glutamate methyltransferase CheB [K03412; EC 3.1.1.61, 3.5.1.44]
